A KEGG organism pathway
Organism: Rhizobium etli bv. mimosae Mim1 (Prokaryotes > Bacteria > Alphaproteobacteria > Rhizobium)
Genes are placed on KEGG's reference pathway by orthology. The organism may not use every step.

[Reaction sequence 1]
Step 1: Acetyl-CoA + Oxaloacetate <=> Citrate. Citrate + CoA <=> Acetyl-CoA + H2O + Oxaloacetate (R00351, EC 2.3.3.1). Catalysed by citrate synthase: REMIM1_CH02192, citA (REMIM1_CH02193), gltA-1 (REMIM1_CH01984), gltA-2 (REMIM1_PF00913).
Step 2: Citrate <=> cis-Aconitate. Citrate <=> cis-Aconitate + H2O (R01325, EC 4.2.1.3). Catalysed by aconitate hydratase: acnA (REMIM1_CH04037).
Step 3: cis-Aconitate <=> Isocitrate. Isocitrate <=> cis-Aconitate + H2O (R01900, EC 4.2.1.3). Catalysed by aconitate hydratase: acnA.
Step 4: Isocitrate => Glyoxylate. Isocitrate <=> Succinate + Glyoxylate (R00479, EC 4.1.3.1). Catalysed by isocitrate/methylisocitrate lyase: aceA-1 (REMIM1_CH00727), aceA-2 (REMIM1_PF00915).
Step 5: Acetyl-CoA + Glyoxylate <=> (S)-Malate. (S)-Malate + CoA <=> Acetyl-CoA + H2O + Glyoxylate (R00472, EC 2.3.3.9). Catalysed by malate synthase: glcB (REMIM1_CH00053).
Step 6: (S)-Malate <=> Oxaloacetate. (S)-Malate + NAD+ <=> Oxaloacetate + NADH + H+ (R00342, EC 1.1.1.37). Catalysed by malate dehydrogenase: mdh (REMIM1_CH03984).

[Reaction sequence 2]
Step 1: Propanoyl-CoA => (S)-Methylmalonyl-CoA. ATP + Propanoyl-CoA + HCO3- <=> ADP + Orthophosphate + (S)-Methylmalonyl-CoA (R01859, EC 6.4.1.3). Catalysed by propionyl-CoA carboxylase alpha subunit: pccA (REMIM1_CH02235); propionyl-CoA carboxylase beta subunit: pccB (REMIM1_CH02241); acetyl-CoA/propionyl-CoA/long-chain acyl-CoA carboxylase, biotin carboxylase, biotin carboxyl carrier protein: REMIM1_PF00841.
Step 2: (S)-Methylmalonyl-CoA => (R)-Methylmalonyl-CoA. (R)-Methylmalonyl-CoA <=> (S)-Methylmalonyl-CoA (R02765, EC 5.1.99.1). Catalysed by methylmalonyl-CoA/ethylmalonyl-CoA epimerase: REMIM1_CH01641.
Step 3: (R)-Methylmalonyl-CoA <=> Succinyl-CoA (R00833, EC 5.4.99.2). Catalysed by methylmalonyl-CoA mutase: bhbA (REMIM1_PA00165).

[Further reactions]
Acetyl-CoA => Acetoacetyl-CoA. 2 Acetyl-CoA <=> CoA + Acetoacetyl-CoA (R00238, EC 2.3.1.9). Catalysed by acetyl-CoA C-acetyltransferase: fadA (REMIM1_CH00568), REMIM1_PB00069, vraB (REMIM1_PF00015), phbA-1 (REMIM1_CH04115), phbA-2 (REMIM1_PC00128), bktB (REMIM1_PF00886), REMIM1_PF00895.
Acetoacetyl-CoA => (R)-3-Hydroxybutanoyl-CoA. (R)-3-Hydroxybutanoyl-CoA + NADP+ <=> Acetoacetyl-CoA + NADPH + H+ (R01977, EC 1.1.1.36). Catalysed by acetoacetyl-CoA reductase: phbB (REMIM1_CH04116).
(2S)-Ethylmalonyl-CoA <=> (2R)-Ethylmalonyl-CoA (R09979, EC 5.1.99.1). Catalysed by methylmalonyl-CoA/ethylmalonyl-CoA epimerase: REMIM1_CH01641.
2-Phosphoglycolate => Glycolate. 2-Phosphoglycolate + H2O <=> Glycolate + Orthophosphate (R01334, EC 3.1.3.18). Catalysed by phosphoglycolate phosphatase: REMIM1_CH00858, REMIM1_CH02244, gph (REMIM1_CH02396).
Glycolate + Oxygen <=> Glyoxylate + Hydrogen peroxide (R00475, EC 1.1.3.15). Catalysed by glycolate dehydrogenase FAD-linked subunit: glcD-2 (REMIM1_PF00839), glcD-1 (REMIM1_CH00817); glycolate dehydrogenase FAD-binding subunit: glcE-1 (REMIM1_CH00818), glcE-2 (REMIM1_PF00838); glycolate dehydrogenase iron-sulfur subunit: glcF-1 (REMIM1_CH00819), glcF-2 (REMIM1_PF00837).
Glyoxylate + L-Glutamate => 2-Oxoglutarate + Glycine. Glycine + 2-Oxoglutarate <=> Glyoxylate + L-Glutamate (R00372, EC 2.6.1.44). Catalysed by alanine-glyoxylate transaminase / serine-glyoxylate transaminase / serine-pyruvate transaminase: sgaA (REMIM1_PF00835).
Glyoxylate => Glycine. L-Alanine + Glyoxylate <=> Pyruvate + Glycine (R00369, EC 2.6.1.44). Catalysed by alanine-glyoxylate transaminase / serine-glyoxylate transaminase / serine-pyruvate transaminase: sgaA.
Glycine => L-Serine. 5,10-Methylenetetrahydrofolate + Glycine + H2O <=> Tetrahydrofolate + L-Serine (R00945, EC 2.1.2.1). Catalysed by glycine hydroxymethyltransferase: glyA (REMIM1_CH01523).
L-Serine + Glyoxylate <=> Hydroxypyruvate + Glycine (R00588, EC 2.6.1.45). Catalysed by alanine-glyoxylate transaminase / serine-glyoxylate transaminase / serine-pyruvate transaminase: sgaA.
Hydroxypyruvate => D-Glycerate. D-Glycerate + NAD+ <=> Hydroxypyruvate + NADH + H+ (R01388, EC 1.1.1.26, 1.1.1.81). Catalysed by glyoxylate reductase: gyaR-1 (REMIM1_CH00144); glyoxylate/hydroxypyruvate reductase: ghrA-1 (REMIM1_CH00187), ghrA-2 (REMIM1_PF00578).
Hydroxypyruvate => D-Glycerate. D-Glycerate + NADP+ <=> Hydroxypyruvate + NADPH + H+ (R01392, EC 1.1.1.79, 1.1.1.81). Catalysed by glyoxylate/hydroxypyruvate reductase: ghrA-1, ghrA-2.
Glycine => Ammonia. Glycine + Tetrahydrofolate + NAD+ <=> 5,10-Methylenetetrahydrofolate + Ammonia + CO2 + NADH + H+ (R01221, EC 1.4.1.27). Catalysed by glycine cleavage system P protein (glycine dehydrogenase): gcvP (REMIM1_CH02253); dihydrolipoyl dehydrogenase: lpdA-1 (REMIM1_CH01997), lpdA-2 (REMIM1_PF00816), lpdV (REMIM1_PB00074), REMIM1_CH03974; glycine cleavage system T protein (aminomethyltransferase): gcvT (REMIM1_CH02251), REMIM1_PD00428, REMIM1_PD00437; glycine cleavage system H protein: gcvH (REMIM1_CH02252).
L-Aspartate + Glyoxylate => Glycine + Oxaloacetate. Glycine + Oxaloacetate <=> Glyoxylate + L-Aspartate (R00373, EC 2.6.1.35). Catalysed by glycine---oxaloacetate transaminase: sgaA.
Formate <=> CO2. Formate + NAD+ <=> H+ + CO2 + NADH (R00519, EC 1.17.1.9). Catalysed by formate dehydrogenase major subunit: REMIM1_CH03947; formate dehydrogenase iron-sulfur subunit: REMIM1_CH03948; formate dehydrogenase subunit delta: REMIM1_CH03945; formate dehydrogenase subunit gamma: REMIM1_CH03949.
Glycolate <=> Glyoxylate. Glycolate + NADP+ <=> Glyoxylate + NADPH + H+ (R00465, EC 1.1.1.79). Catalysed by glyoxylate/hydroxypyruvate reductase: ghrA-1, ghrA-2.
Glycolate => Glyoxylate. Glycolate + Acceptor <=> Glyoxylate + Reduced acceptor (R00476, EC 1.1.99.14). Catalysed by glycolate dehydrogenase FAD-linked subunit: glcD-2, glcD-1; glycolate dehydrogenase FAD-binding subunit: glcE-1, glcE-2; glycolate dehydrogenase iron-sulfur subunit: glcF-1, glcF-2.
Glycolate <=> Glyoxylate. Glycolate + NAD+ <=> Glyoxylate + NADH + H+ (R00717, EC 1.1.1.26). Catalysed by glyoxylate reductase: gyaR-1.
L-Glutamate => L-Glutamine. ATP + L-Glutamate + Ammonia <=> ADP + Orthophosphate + L-Glutamine (R00253, EC 6.3.1.2). Catalysed by glutamine synthetase: REMIM1_CH01322, REMIM1_CH00719, glnA (REMIM1_CH02110), REMIM1_CH02937, glnII (REMIM1_CH03153).
Hydroxypyruvate <=> 2-Hydroxy-3-oxopropanoate (R01394, EC 5.3.1.22). Catalysed by hydroxypyruvate isomerase: REMIM1_CH03426, REMIM1_CH02370.
D-Glycerate <=> 2-Hydroxy-3-oxopropanoate. D-Glycerate + NAD+ <=> 2-Hydroxy-3-oxopropanoate + NADH + H+ (R01745, EC 1.1.1.60). Catalysed by 2-hydroxy-3-oxopropionate reductase: REMIM1_CH02450.
D-Glycerate <=> 2-Hydroxy-3-oxopropanoate. D-Glycerate + NADP+ <=> 2-Hydroxy-3-oxopropanoate + NADPH + H+ (R01747, EC 1.1.1.60). Catalysed by 2-hydroxy-3-oxopropionate reductase: REMIM1_CH02450.
D-Glycerate => 2-Phospho-D-glycerate. D-Glycerate + ATP <=> 2-Phospho-D-glycerate + ADP (R08572, EC 2.7.1.165). Catalysed by glycerate 2-kinase: ttuD (REMIM1_CH01839).
Acetate => Acetyl-CoA. ATP + Acetate + CoA <=> AMP + Diphosphate + Acetyl-CoA (R00235, EC 6.2.1.1). Catalysed by acetyl-CoA synthetase: acsA (REMIM1_CH04230), REMIM1_CH03856.
4-Hydroxy-2-oxoglutarate <=> Pyruvate + Glyoxylate (R00470, EC 4.1.3.42). Catalysed by 2-dehydro-3-deoxyphosphogluconate aldolase / (4S)-4-hydroxy-2-oxoglutarate aldolase: eda (REMIM1_CH03712).
N-Formylderivatives => Formate. N-Formyl-L-glutamate + H2O <=> Formate + L-Glutamate (R00525, EC 3.5.1.68). Catalysed by N-formylglutamate deformylase: hutG (REMIM1_PD00072).
N-Formylderivatives => Formate. 10-Formyltetrahydrofolate + H2O <=> Formate + Tetrahydrofolate (R00944, EC 3.5.1.10). Catalysed by formyltetrahydrofolate deformylase: purU-1 (REMIM1_CH00230), purU-2 (REMIM1_PD00439).
N-Formylderivatives => Formate. L-Formylkynurenine + H2O <=> Formate + L-Kynurenine (R01959, EC 3.5.1.9). Catalysed by arylformamidase: REMIM1_PF00547.
meso-Tartaric acid <=> 2-Hydroxy-3-oxosuccinate. meso-Tartaric acid + NAD+ <=> 2-Hydroxy-3-oxosuccinate + NADH + H+ (R02545, EC 1.1.1.93). Catalysed by tartrate dehydrogenase/decarboxylase / D-malate dehydrogenase: ttuC (REMIM1_PF00574).
(R,R)-Tartaric acid <=> 2-Hydroxy-3-oxosuccinate. (R,R)-Tartaric acid + NAD+ <=> 2-Hydroxy-3-oxosuccinate + NADH + H+ (R06180, EC 1.1.1.93). Catalysed by tartrate dehydrogenase/decarboxylase / D-malate dehydrogenase: ttuC.

[Compounds on the reference map, across all species]
Oxygen; CO2; Ammonia; Pyruvate; Acetyl-CoA; L-Glutamate; 2-Oxoglutarate; Hydrogen peroxide; Acetate; Oxaloacetate; Glycine; Succinate; Glyoxylate; Formate; L-Glutamine; L-Serine; Succinyl-CoA; Propanoyl-CoA; Glycerone phosphate; Butanoyl-CoA; (S)-Malate; Citrate; Glycolate; Hydroxypyruvate; 3-Phospho-D-glycerate; Oxalate; D-Glycerate; Glycolaldehyde; Isocitrate; Oxalyl-CoA; Acetoacetyl-CoA; cis-Aconitate; meso-Tartaric acid; 2-Phospho-D-glycerate; (S)-Methylmalonyl-CoA; Formyl-CoA; Crotonoyl-CoA; Pentanoyl-CoA; (R,R)-Tartaric acid; Dihydroxyfumarate; 2-Phosphoglycolate; 4-Hydroxy-2-oxoglutarate; 2-Hydroxy-3-oxopropanoate; D-Ribulose 1,5-bisphosphate; (R)-Methylmalonyl-CoA; Ethylene glycol; Mesaconate; 3-Ethylmalate; 3-Oxalomalate; 3-Propylmalate; Formyl phosphate; 2-Hydroxy-3-oxoadipate; 2-Hydroxy-3-oxosuccinate; trans-2,3-Epoxysuccinate; (R)-3-Hydroxybutanoyl-CoA; L-threo-3-Methylaspartate; L-Malyl-CoA; L-erythro-3-Methylmalyl-CoA; 2-Methylfumaryl-CoA; N-Formylderivatives; (2S)-Ethylmalonyl-CoA; (2S)-Methylsuccinyl-CoA; (2R)-Ethylmalonyl-CoA; D-Ribulose 1-phosphate

This pathway is Glyoxylate and dicarboxylate metabolism - Rhizobium etli bv. mimosae Mim1.
KEGG pathway rel00630
Class: Metabolism > Carbohydrate metabolism

[Modules complete in this genome]
Glyoxylate cycle (M00012)
Propanoyl-CoA metabolism, propanoyl-CoA => succinyl-CoA (M00741)
Glycine cleavage system (M00621)

[Related pathways]
Glycolysis / Gluconeogenesis; Citrate cycle (TCA cycle); Pentose phosphate pathway; Ascorbate and aldarate metabolism; Fatty acid degradation; Purine metabolism; Alanine, aspartate and glutamate metabolism; Glycine, serine and threonine metabolism; Pyruvate metabolism; Carbon fixation by Calvin cycle; Vitamin B6 metabolism; Nitrogen metabolism
